IMP biosynthesis via de novo pathway in Methanoculleus thermophilus

Class: Purine metabolism. Proteins placed by automatic annotation (unreviewed entries).

Sub-pathway: IMP from 5-formamido-1-(5-phospho-D-ribosyl)imidazole-4-carboxamide
Step 1 of 1: IMP cyclohydrolase (EC 3.5.4.10); phosphoribosylaminoimidazolecarboxamide formyltransferase (EC 2.1.2.3). Genes: SAMN04488571_1135 (A0A1G9C749)
  IMP + H2O = 5-formamido-1-(5-phospho-D-ribosyl)imidazole-4-carboxamide [RHEA:18445]
  (6R)-10-formyltetrahydrofolate + 5-amino-1-(5-phospho-beta-D-ribosyl)imidazole-4-carboxamide = 5-formamido-1-(5-phospho-D-ribosyl)imidazole-4-carboxamide + (6S)-5,6,7,8-tetrahydrofolate [RHEA:22192]

Sub-pathway: N(1)-(5-phospho-D-ribosyl)glycinamide from 5-phospho-alpha-D-ribose 1-diphosphate
Step 1 of 2: amidophosphoribosyltransferase (EC 2.4.2.14). Genes: purF (SAMN04488571_105235, A0A1G9ABJ3)
  5-phospho-beta-D-ribosylamine + L-glutamate + diphosphate = 5-phospho-alpha-D-ribose 1-diphosphate + L-glutamine + H2O [RHEA:14905]
Step 2 of 2: phosphoribosylamine--glycine ligase (EC 6.3.4.13). Genes: purD (SAMN04488571_10347, A0A1G8YJ61)
  5-phospho-beta-D-ribosylamine + glycine + ATP = N(1)-(5-phospho-beta-D-ribosyl)glycinamide + ADP + phosphate + H(+) [RHEA:17453]

Sub-pathway: N(2)-formyl-N(1)-(5-phospho-D-ribosyl)glycinamide from N(1)-(5-phospho-D-ribosyl)glycinamide (10-formyl THF route)
Step 1 of 1: phosphoribosylglycinamide formyltransferase 1 (EC 2.1.2.2). Genes: SAMN04488571_101330 (A0A1G8XA73)
  N(1)-(5-phospho-beta-D-ribosyl)glycinamide + (6R)-10-formyltetrahydrofolate = N(2)-formyl-N(1)-(5-phospho-beta-D-ribosyl)glycinamide + (6S)-5,6,7,8-tetrahydrofolate + H(+) [RHEA:15053]

Sub-pathway: 5-amino-1-(5-phospho-D-ribosyl)imidazole from N(2)-formyl-N(1)-(5-phospho-D-ribosyl)glycinamide
Step 1 of 2: phosphoribosylformylglycinamidine synthase (EC 6.3.5.3). Genes: purL (SAMN04488571_101143, A0A1G8WX44), purS (SAMN04488571_101459, A0A1G8XIB4)
  N(2)-formyl-N(1)-(5-phospho-beta-D-ribosyl)glycinamide + L-glutamine + ATP + H2O = 2-formamido-N(1)-(5-O-phospho-beta-D-ribosyl)acetamidine + L-glutamate + ADP + phosphate + H(+) [RHEA:17129]
Step 1 of 2: phosphoribosylformylglycinamidine synthase (EC 6.3.5.3); glutaminase (EC 3.5.1.2). Genes: purQ (SAMN04488571_101458, A0A1G8XJE4)
  N(2)-formyl-N(1)-(5-phospho-beta-D-ribosyl)glycinamide + L-glutamine + ATP + H2O = 2-formamido-N(1)-(5-O-phospho-beta-D-ribosyl)acetamidine + L-glutamate + ADP + phosphate + H(+) [RHEA:17129]
  L-glutamine + H2O = L-glutamate + NH4(+) [RHEA:15889]
Step 2 of 2: phosphoribosylformylglycinamidine cyclo-ligase (EC 6.3.3.1). Genes: purM (SAMN04488571_105228, A0A1G9A8R3)
  2-formamido-N(1)-(5-O-phospho-beta-D-ribosyl)acetamidine + ATP = 5-amino-1-(5-phospho-beta-D-ribosyl)imidazole + ADP + phosphate + H(+) [RHEA:23032]

Sub-pathway: 5-amino-1-(5-phospho-D-ribosyl)imidazole-4-carboxylate from 5-amino-1-(5-phospho-D-ribosyl)imidazole (N5-CAIR route)
Step 2 of 2: 5-(carboxyamino)imidazole ribonucleotide mutase (EC 5.4.99.18). Genes: purE (SAMN04488571_10585, A0A1G9A1H1)
  5-carboxyamino-1-(5-phospho-D-ribosyl)imidazole + H(+) = 5-amino-1-(5-phospho-D-ribosyl)imidazole-4-carboxylate [RHEA:13193]

Sub-pathway: 5-amino-1-(5-phospho-D-ribosyl)imidazole-4-carboxamide from 5-amino-1-(5-phospho-D-ribosyl)imidazole-4-carboxylate
Step 1 of 2: phosphoribosylaminoimidazolesuccinocarboxamide synthase (EC 6.3.2.6). Genes: purC (SAMN04488571_101460, A0A1G8XJI2)
  5-amino-1-(5-phospho-D-ribosyl)imidazole-4-carboxylate + L-aspartate + ATP = (2S)-2-[5-amino-1-(5-phospho-beta-D-ribosyl)imidazole-4-carboxamido]succinate + ADP + phosphate + 2 H(+) [RHEA:22628]
Step 2 of 2: adenylosuccinate lyase (EC 4.3.2.2). Genes: SAMN04488571_102189 (A0A1G8Y4T5)
  (2S)-2-[5-amino-1-(5-phospho-beta-D-ribosyl)imidazole-4-carboxamido]succinate = 5-amino-1-(5-phospho-beta-D-ribosyl)imidazole-4-carboxamide + fumarate [RHEA:23920]
  N(6)-(1,2-dicarboxyethyl)-AMP = fumarate + AMP [RHEA:16853]
